Organism: Butyrivibrio fibrisolvens DSM 3071. Proteins placed by automatic annotation (unreviewed entries).

Sub-pathway: 7,8-dihydroneopterin triphosphate from GTP
Step 1 of 1: GTP cyclohydrolase I (EC 3.5.4.16). Genes: folE (SAMN02745229_01950, A0A1M5Z348)
  GTP + H2O = 7,8-dihydroneopterin 3'-triphosphate + formate + H(+) [RHEA:17473]

Pathway: 7,8-dihydroneopterin triphosphate biosynthesis (cofactor biosynthesis) in Butyrivibrio fibrisolvens DSM 3071.
